L-valine biosynthesis in Streptomyces toyocaensis

Class: Amino-acid biosynthesis. Proteins placed by automatic annotation (unreviewed entries).

Sub-pathway: L-valine from pyruvate
Step 1 of 4: acetolactate synthase (EC 2.2.1.6). Genes: BU52_13755 (A0A081XSF8), BU52_13760 (A0A081XSF9)
  2 pyruvate + H(+) = (2S)-2-acetolactate + CO2 [RHEA:25249]
Step 2 of 4: ketol-acid reductoisomerase (NADP(+)) (EC 1.1.1.86); ketol-acid reductoisomerase [NAD(P)(+)] (EC 1.1.1.383). Genes: ilvC (BU52_13765, A0A081XSG0)
  (2R)-2,3-dihydroxy-3-methylbutanoate + NADP(+) = (2S)-2-acetolactate + NADPH + H(+) [RHEA:22068]
  (2R,3R)-2,3-dihydroxy-3-methylpentanoate + NADP(+) = (S)-2-ethyl-2-hydroxy-3-oxobutanoate + NADPH + H(+) [RHEA:13493]
Step 3 of 4: dihydroxy-acid dehydratase (EC 4.2.1.9). Genes: ilvD (BU52_29285, A0A081XJH8)
  (2R)-2,3-dihydroxy-3-methylbutanoate = 3-methyl-2-oxobutanoate + H2O [RHEA:24809]
  (2R,3R)-2,3-dihydroxy-3-methylpentanoate = (S)-3-methyl-2-oxopentanoate + H2O [RHEA:27694]
Step 4 of 4: branched-chain-amino-acid transaminase (EC 2.6.1.42). Genes: BU52_13810 (A0A081XSG8)
  L-isoleucine + 2-oxoglutarate = (S)-3-methyl-2-oxopentanoate + L-glutamate [RHEA:24801]
  L-leucine + 2-oxoglutarate = 4-methyl-2-oxopentanoate + L-glutamate [RHEA:18321]
  L-valine + 2-oxoglutarate = 3-methyl-2-oxobutanoate + L-glutamate [RHEA:24813]
